L-lysine biosynthesis VI

Organism: Camellia sinensis
Source: TeaCyc enzyme list, placed on PMN pathways by enzyme name (computationally predicted pathway/genome database)

Reaction steps:
1. L-aspartate + ATP => L-aspartyl-4-phosphate + ADP (EC 2.7.2.4; ASPARTATEKIN-RXN)
   enzyme: aspartate kinase, encoded by CSS0000148, CSS0003534, CSS0006289, CSS0028953, CSS0030139, CSS0044883, CSS0045995, CSS0046683, CSS0049731, CSS0037878, CSS0039369
2. L-aspartyl-4-phosphate + NADPH + H+ <=> L-aspartate 4-semialdehyde + phosphate + NADP+ (EC 1.2.1.11; ASPARTATE-SEMIALDEHYDE-DEHYDROGENASE-RXN)
   no enzyme is linked to this step in the database
3. pyruvate + L-aspartate 4-semialdehyde => (2S,4S)-4-hydroxy-2,3,4,5-tetrahydrodipicolinate + H2O + H+ (EC 4.3.3.7; DIHYDRODIPICSYN-RXN)
   enzyme: 4-hydroxy-tetrahydrodipicolinate synthase, encoded by CSS0019750, CSS0046017
4. (2S,4S)-4-hydroxy-2,3,4,5-tetrahydrodipicolinate + NAD(P)H + H+ => (S)-2,3,4,5-tetrahydrodipicolinate + NAD(P)+ + H2O (EC 1.17.1.8; RXN-14014)
   enzyme: 4-hydroxy-tetrahydrodipicolinate reductase, encoded by CSS0027176, CSS0028639, CSS0048625
5. (S)-2,3,4,5-tetrahydrodipicolinate + L-glutamate + H2O + H+ <=> L,L-diaminopimelate + 2-oxoglutarate (EC 2.6.1.83; RXN-7737)
   enzyme: L,L-diaminopimelate aminotransferase, encoded by CSS0047979, CSS0049994
6. L,L-diaminopimelate => meso-diaminopimelate (EC 5.1.1.7; DIAMINOPIMEPIM-RXN)
   enzyme: diaminopimelate epimerase, encoded by CSS0039312
7. meso-diaminopimelate + H+ => L-lysine + CO2 (EC 4.1.1.20; DIAMINOPIMDECARB-RXN)
   enzyme: diaminopimelate decarboxylase, encoded by CSS0004507, CSS0011384, CSS0012852, CSS0044853, CSS0015853

Genes (24): CSS0000148, CSS0003534, CSS0006289, CSS0028953, CSS0030139, CSS0044883, CSS0045995, CSS0046683, CSS0049731, CSS0037878, CSS0039369, CSS0019750, CSS0046017, CSS0027176, CSS0028639, CSS0048625, CSS0047979, CSS0049994, CSS0039312, CSS0004507, CSS0011384, CSS0012852, CSS0044853, CSS0015853

Identifier: PWY-5097
Pathway class: L-lysine Biosynthesis
Part of: superpathway of L-lysine, L-threonine and L-methionine biosynthesis II
Evidence in the reference record: computational

Summary (from the reference record of this pathway):
Lysine biosynthesis in plants was thought to be identical to the prokaryotic DAP (diaminopimelate) pathway that uses N-succinylated intermediates [PMID 15652176] (See L-lysine biosynthesis I in MetaCyc). However the Arabidopsis genome does not contain a tetrahydrodipicolinate succinylase homolog catalyzing reaction EC 2.3.1.117. Further more, the Arabidopsis homologs of N-succinyldiaminopimelate-aminotransferase and N-succinyl-L-diaminopimelate desuccinylase, catalyzing the consequent steps 2.6.1.17 and 3.5.1.18, respectively, are not likely to function in lysine biosynthesis[PMID 15652176]. It suggested that plants may synthesize lysine via an enzyme that by pass the three reactions by directly converting tetrahydrodipicolinate to L,L-diaminopimelate. An recent article by Hudson and colleagues [PMID 16361515] indeed demonstrated that Arabidopsis has an functional L,L-diaminopimelate aminotransferase that fulfills the catalytic activity. In addition, this enzymatic activity was detected in several other plant species including soybean, spinach, and moss (P. patens) [PMID 16361515]. The Arabidopsis enzyme catalyzes a reversible reaction. Although the forward reaction towards lysine biosynthesis is unfavorable, the enzyme was shown to be involved in lysine biosynthesis under physiological conditions by functional complementation of the E.coli lysine biosynthesis double mutant of dapD and dapE. The first committed enzyme of lysine biosynthesis, dihydrodipicolinate synthase, is feedback regulated by lysine[PMID 8000011]. Its catalyzed reaction is the rate-limiting step for lysine biosynthesis. L,L-diaminopimelate aminotransferase may impose another regulation point of lysine biosynthesis. Using maize cultured embryo cells, it was shown that the overall rate of lysine synthesis is in the same range of the forward reaction catalyzed by L,L-diaminopimelate aminotransferase [PMID 16361515]. Lysine biosynthesis occurs within chloroplasts. No evidence exists for extra plastidic location of the pathway [PMID 15652176]. General Background Several pathways have been recognized in bacteria, most algae, fungi and higher plants for the biosynthesis of lysine. They are divided into two groups - the diaminopimelate (DAP) pathways, and the L-2-aminoadipate (AAA) pathways. In the pathways that belong to the DAP group, lysine is produced from aspartate (along with methionine, threonine and isoleucine). All of these pathways share the upper segments, which include the four steps required for conversion of L-aspartate to (S)-2,3,4,5-tetrahydrodipicolinate. They also share the last step, which is the conversion of the intermediate meso-diaminopimelate (D,L-DAP, or meso-DAP) to lysine. However, these pathways differ in the routes leading from (S)-2,3,4,5-tetrahydrodipicolinate to meso-diaminopimelate. The four variations include: (I) the succinylase variant (see L-lysine biosynthesis I), which involves succinylated intermediates. In this route (S)-2,3,4,5-tetrahydrodipicolinate is coverted to meso-diaminopimelate in four enzymatic steps. (II) the acetylase variant (see L-lysine biosynthesis II), which involves acetylated intermediates. This route also involves four enzymatic steps for the conversion of (S)-2,3,4,5-tetrahydrodipicolinate to meso-diaminopimelate. (III) the dehydrogenase variant (see L-lysine biosynthesis III), in which (S)-2,3,4,5-tetrahydrodipicolinate is converted to meso-diaminopimelate in a single enzymatic step. (IV) the diaminopimelate-aminotransferase variant (see L-lysine biosynthesis VI), in which (S)-2,3,4,5-tetrahydrodipicolinate is converted to meso-diaminopimelate in two steps. (VI) the L,L-diaminopimelate aminotransferase variant (this pathway), in which (S)-2,3,4,5-tetrahydrodipicolinate is converted to L,L-diaminopimelate in a single step. In addition to lysine, the pathways in this group also produce meso-DAP, which is an important metabolite on its own (for example, as a constituent of bacterial cell wall peptidoglycan). The two other pathways belong to the L-2-aminoadipate group. They are found in organisms that have no requirement for meso-DAP, as it is not a component of their cell walls. These pathways also share the first segments, leading to the synthesis of the intermediate α-aminoadipate. However, in yeast and fungi, as well as Euglena, the pathway continues with the key enzyme α-aminoadipate reductase, leading to the intermediate saccharopine (see L-lysine biosynthesis IV), while in prokaryotes the pathway continues in a path similar to bacterial arginine biosynthesis (see L-lysine biosynthesis V). Most of the bacteria which have been investigated in detail appear to utilize only one of these pathways [PMID 1906065]. A few exceptions include Paenibacillus macerans, in which variants (II) and (III) seem to coexist, and Corynebacterium glutamicum, in which variant (I) and (III) coexist [PMID 1906065]. Lysine is one of the 10 essential amino acids that mammals are unable to synthesize, and must therefore acquire in their diets.
